A KEGG organism pathway
Organism: Gallaecimonas kandeliae (Prokaryotes > Bacteria > Enterobacteria > Gallaecimonas)
The steps and any description are KEGG's general ones. This genome's genes are matched to them by orthology.

Reaction sequence 1 (genes listed for only part of it)
(1) L-Glutamate => L-Glutamyl-tRNA(Glu). tRNA(Glu) + L-Glutamate + ATP <=> L-Glutamyl-tRNA(Glu) + Diphosphate + AMP (R05578, EC 6.1.1.17). Catalysed by glutamyl-tRNA synthetase: gltX (PVT67_11345).
(2) L-Glutamyl-tRNA(Glu) => (S)-4-Amino-5-oxopentanoate. L-Glutamyl-tRNA(Glu) + NADPH + H+ <=> (S)-4-Amino-5-oxopentanoate + tRNA(Glu) + NADP+ (R04109, EC 1.2.1.70). Catalysed by glutamyl-tRNA reductase: hemA (PVT67_13110).
(3) (S)-4-Amino-5-oxopentanoate => 5-Aminolevulinate. 5-Aminolevulinate <=> (S)-4-Amino-5-oxopentanoate (R02272, EC 5.4.3.8). Catalysed by glutamate-1-semialdehyde 2,1-aminomutase: hemL (PVT67_03445), PVT67_05675.
(4) 5-Aminolevulinate => Porphobilinogen. 2 5-Aminolevulinate <=> Porphobilinogen + 2 H2O (R00036, EC 4.2.1.24). Catalysed by porphobilinogen synthase: hemB (PVT67_18060).
(5) Porphobilinogen => Hydroxymethylbilane. 4 Porphobilinogen + H2O <=> Hydroxymethylbilane + 4 Ammonia (R00084, EC 2.5.1.61). Catalysed by hydroxymethylbilane synthase: hemC (PVT67_18170).
(6) Hydroxymethylbilane => Uroporphyrinogen III. Reaction R03165. No gene is listed for this step.
(7) Uroporphyrinogen III => Coproporphyrinogen III. Uroporphyrinogen III <=> Coproporphyrinogen III + 4 CO2 (R03197, EC 4.1.1.37). Catalysed by uroporphyrinogen decarboxylase: hemE (PVT67_16110).
(8) Coproporphyrinogen III => Protoporphyrinogen IX. Coproporphyrinogen III + Oxygen <=> Protoporphyrinogen IX + 2 CO2 + 2 H2O (R03220, EC 1.3.3.3). Catalysed by coproporphyrinogen III oxidase: hemF (PVT67_00125). Alternatively: Coproporphyrinogen III + 2 S-Adenosyl-L-methionine <=> Protoporphyrinogen IX + 2 CO2 + 2 L-Methionine + 2 5'-Deoxyadenosine (R06895, EC 1.3.98.3). Catalysed by oxygen-independent coproporphyrinogen III oxidase: hemN (PVT67_17575).
(9) Protoporphyrinogen IX => Protoporphyrin. Protoporphyrinogen IX + 3 Quinone <=> Protoporphyrin + 3 Hydroquinone (R09489, EC 1.3.5.3). Catalysed by menaquinone-dependent protoporphyrinogen oxidase: hemG (PVT67_00065).
(10) Protoporphyrin => Heme. Protoporphyrin + Fe2+ <=> Heme + 2 H+ (R00310, EC 4.98.1.1). Catalysed by protoporphyrin/coproporphyrin ferrochelatase: hemH (PVT67_12180).

Reaction sequence 2 (genes listed for only part of it)
(1) L-Glutamyl-tRNA(Glu) => (S)-4-Amino-5-oxopentanoate. Reaction R04109 (hemA), as in step 2 of reaction sequence 1.
(2) (S)-4-Amino-5-oxopentanoate => 5-Aminolevulinate. Reaction R02272 (hemL, PVT67_05675), as in step 3 of reaction sequence 1.
(3) 5-Aminolevulinate => Porphobilinogen. Reaction R00036 (hemB), as in step 4 of reaction sequence 1.
(4) Porphobilinogen => Hydroxymethylbilane. Reaction R00084 (hemC), as in step 5 of reaction sequence 1.
(5) Hydroxymethylbilane => Uroporphyrinogen III. Reaction R03165. No gene is listed for this step.
(6) Uroporphyrinogen III => Precorrin 2. 2 S-Adenosyl-L-methionine + Uroporphyrinogen III <=> 2 S-Adenosyl-L-homocysteine + Precorrin 2 (R03194, EC 2.1.1.107). Catalysed by uroporphyrin-III C-methyltransferase / precorrin-2 dehydrogenase / sirohydrochlorin ferrochelatase: cysG (PVT67_03210); uroporphyrin-III C-methyltransferase: PVT67_18165.
(7) Precorrin 2 => Sirohydrochlorin. Precorrin 2 + NAD+ <=> Sirohydrochlorin + NADH + H+ (R03947, EC 1.3.1.76). Catalysed by uroporphyrin-III C-methyltransferase / precorrin-2 dehydrogenase / sirohydrochlorin ferrochelatase: cysG.
(8) Sirohydrochlorin => Siroheme. Siroheme + 2 H+ <=> Fe2+ + Sirohydrochlorin (R02864, EC 4.99.1.4). Catalysed by uroporphyrin-III C-methyltransferase / precorrin-2 dehydrogenase / sirohydrochlorin ferrochelatase: cysG.

Further reactions
- Cob(II)yrinate a,c diamide => Adenosyl cobyrinate a,c diamide. 2 ATP + 2 Cob(II)yrinate a,c diamide + [Reduced NADPH---hemoprotein reductase] <=> 2 Triphosphate + 2 Adenosyl cobyrinate a,c diamide + [Oxidized NADPH---hemoprotein reductase] (R12184, EC 2.5.1.17). Catalysed by cob(I)alamin adenosyltransferase: cobO (PVT67_07820).
- Adenosyl cobyrinate hexaamide => Adenosyl cobinamide. ATP + Adenosyl cobyrinate hexaamide + (R)-1-Aminopropan-2-ol <=> ADP + Orthophosphate + Adenosyl cobinamide (R07302, EC 6.3.1.10). Catalysed by adenosylcobinamide-phosphate synthase: PVT67_14335.
- Adenosyl cobyrinate hexaamide => Adenosyl cobinamide phosphate. Adenosyl cobyrinate hexaamide + D-1-Aminopropan-2-ol O-phosphate + ATP <=> Adenosyl cobinamide phosphate + ADP + Orthophosphate (R06529, EC 6.3.1.10). Catalysed by adenosylcobinamide-phosphate synthase: PVT67_14335.
- Coproporphyrin III => Fe-coproporphyrin III. Fe-coproporphyrin III + 2 H+ <=> Coproporphyrin III + Fe2+ (R11329, EC 4.99.1.9). Catalysed by protoporphyrin/coproporphyrin ferrochelatase: hemH.
- Cob(I)yrinate a,c diamide => Adenosyl cobyrinate a,c diamide. Cob(I)yrinate a,c diamide + ATP <=> Adenosyl cobyrinate a,c diamide + Triphosphate (R05220, EC 2.5.1.17). Catalysed by cob(I)alamin adenosyltransferase: cobO.
- Uroporphyrinogen I => Coproporphyrinogen I. Uroporphyrinogen I <=> Coproporphyrinogen I + 4 CO2 (R04972, EC 4.1.1.37). Catalysed by uroporphyrinogen decarboxylase: hemE.
- Fe2+ => Fe3+. Oxygen + 4 Fe2+ + 4 H+ <=> 4 Fe3+ + 2 H2O (R00078, EC 1.16.3.1). Catalysed by bacterioferritin: bfr (PVT67_16735).
- Heme => Heme O. Heme + H2O + trans,trans-Farnesyl diphosphate <=> Heme O + Diphosphate (R07411, EC 2.5.1.141). Catalysed by heme o synthase: cyoE (PVT67_00870), cyoE (PVT67_09375).
- Heme O => Heme A. Heme O + H2O + 2 Acceptor <=> Heme A + 2 Reduced acceptor (R07412, EC 1.17.99.9). Catalysed by heme a synthase: PVT67_00865.
- Cob(I)alamin => Cobamide coenzyme. ATP + Cob(I)alamin <=> Triphosphate + Cobamide coenzyme (R01492, EC 2.5.1.17). Catalysed by cob(I)alamin adenosyltransferase: cobO.
- Cobinamide => Adenosyl cobinamide. ATP + Cobinamide <=> Triphosphate + Adenosyl cobinamide (R07268, EC 2.5.1.17). Catalysed by cob(I)alamin adenosyltransferase: cobO.

This pathway is Porphyrin metabolism - Gallaecimonas kandeliae.
KEGG pathway gkn00860
Class: Metabolism > Metabolism of cofactors and vitamins
